Starch and sucrose metabolism in Lactobacillus acidipiscis ACA DC 1533
Subsystem of AGORA2 Lactobacillus acidipiscis ACA DC 1533, a genome-scale metabolic model of Lactobacillus acidipiscis ACA DC 1533, version 2.01. It holds 12 reactions and 8 genes.
Reactions are grouped by the subsystem they have in other AGORA2 strains.

reaction | equation | compartment | EC | gene rule | PMID
Maltodextrin glucosidase (dextrin) | Dextrin + 5 H2O => 6 D-glucose | cytoplasm | 3.2.1.20 | Lacidipiscis_RS12985 or Lacidipiscis_RS12990 or Lacidipiscis_RS03670 or Lacidipiscis_RS04485 or Lacidipiscis_RS04570 or Lacidipiscis_RS00420 | -
Maltose phosphorylase | Maltose + phosphate <=> beta D-Glucose 1-phosphate + D-glucose | cytoplasm | 2.4.1.8 | Lacidipiscis_RS04555 and Lacidipiscis_RS04555 | -
alpha,alpha-Trehalose:orthophosphate beta-D-glucosyltransferase | phosphate + Trehalose <=> beta D-Glucose 1-phosphate + D-glucose | cytoplasm | 2.4.1.64 | Lacidipiscis_RS04555 and Lacidipiscis_RS04555 | -
Isomaltose 6-alpha-D-glucanohydrolase | H2O + Isomaltose, Brachiose => 2 D-glucose | cytoplasm | 3.2.1.10 | Lacidipiscis_RS04570 or Lacidipiscis_RS04485 or Lacidipiscis_RS00420 or Lacidipiscis_RS12990 or Lacidipiscis_RS12985 or Lacidipiscis_RS03670 | -
Maltodextrin glucosidase (maltoheptaose) | H2O + maltoheptaose => D-glucose + Maltohexaose | cytoplasm | 3.2.1.1 | Lacidipiscis_RS04485 or Lacidipiscis_RS04570 or Lacidipiscis_RS00420 or Lacidipiscis_RS12990 or Lacidipiscis_RS12985 or Lacidipiscis_RS03670 | -
Maltodextrin glucosidase (maltohexaose) | H2O + Maltohexaose => D-glucose + maltopentaose | cytoplasm | 3.2.1.1 | Lacidipiscis_RS04570 or Lacidipiscis_RS04485 or Lacidipiscis_RS00420 or Lacidipiscis_RS12985 or Lacidipiscis_RS12990 or Lacidipiscis_RS03670 | -
Maltodextrin glucosidase (maltopentaose) | H2O + maltopentaose => D-glucose + Maltotetraose | cytoplasm | 3.2.1.1 | Lacidipiscis_RS04485 or Lacidipiscis_RS04570 or Lacidipiscis_RS00420 or Lacidipiscis_RS12990 or Lacidipiscis_RS12985 or Lacidipiscis_RS03670 | -
Maltodextrin glucosidase (maltotetraose) | H2O + Maltotetraose => D-glucose + maltotriose | cytoplasm | 3.2.1.1 | Lacidipiscis_RS00420 or Lacidipiscis_RS04485 or Lacidipiscis_RS04570 or Lacidipiscis_RS03670 or Lacidipiscis_RS12990 or Lacidipiscis_RS12985 | -
Maltodextrin Glucosidase (Maltotriose) | H2O + maltotriose => D-glucose + Maltose | cytoplasm | 3.2.1.20 | Lacidipiscis_RS04570 or Lacidipiscis_RS04485 or Lacidipiscis_RS00420 or Lacidipiscis_RS12990 or Lacidipiscis_RS12985 or Lacidipiscis_RS03670 | -
4-alpha-D-glucosyltransferase (dephosphorylating), irreversible | Maltose + 2 phosphate => 2 D-Glucose 1-phosphate + H2O | cytoplasm | 2.7.7.33 | - | -
Alpha-Glucosidase | H2O + Maltose => 2 D-glucose | cytoplasm | 3.2.1.20 | Lacidipiscis_RS00420 or Lacidipiscis_RS04570 or Lacidipiscis_RS04485 or Lacidipiscis_RS03670 or Lacidipiscis_RS12990 or Lacidipiscis_RS12985 | -
trehalose-6-phosphate hydrolase | H2O + alpha,alpha-Trehalose 6-phosphate => D-Glucose 6-phosphate + D-glucose | cytoplasm | 3.2.1.93 | Lacidipiscis_RS04190 | -